phospholipid biosynthesis I

Organism: Oryza sativa japonica Nipponbare
Source: RiceCyc 3.0 (computationally predicted pathway/genome database)

Reaction steps:
1. dihydroxy-acetone-phosphate + NAD(P)H + H+ => sn-glycerol-3-phosphate + NAD(P)+ (EC 1.1.1.94; GLYC3PDEHYDROGBIOSYN-RXN)
   no enzyme is linked to this step in the database
2. sn-glycerol-3-phosphate + an acyl-ACP => a 2-lysophosphatidate + acyl carrier protein (EC 2.3.1.15; GLYCEROL-3-P-ACYLTRANSFER-RXN)
   enzyme: glycerol-3-phosphate O-acyltransferase, encoded by LOC_Os10g42720.1 (LOC_OS10G42720.1)
3. a 2-lysophosphatidate + an acyl-ACP => an L-phosphatidate + acyl carrier protein (EC 2.3.1.51; 1-ACYLGLYCEROL-3-P-ACYLTRANSFER-RXN)
   enzyme: 1-acylglycerol-3-phosphate O-acyltransferase, encoded by LOC_Os11g45400.1 (LOC_OS11G45400.1), LOC_Os11g41900.1 (LOC_OS11G41900.1), LOC_Os10g35390.1 (LOC_OS10G35390.1), LOC_Os07g34730.1 (LOC_OS07G34730.1), LOC_Os06g49790.1 (LOC_OS06G49790.1), LOC_Os05g42270.1 (LOC_OS05G42270.1), LOC_Os05g38350.1 (LOC_OS05G38350.1), LOC_Os05g37600.1 (LOC_OS05G37600.1), LOC_Os05g28960.1 (LOC_OS05G28960.1), LOC_Os04g57150.1 (LOC_OS04G57150.1), LOC_Os02g02340.1 (LOC_OS02G02340.1), LOC_Os01g70570.1 (LOC_OS01G70570.1), LOC_Os01g63580.1 (LOC_OS01G63580.1), LOC_Os01g57360.1 (LOC_OS01G57360.1), LOC_Os01g44069.1 (LOC_OS01G44069.1), LOC_Os01g22570.1 (LOC_OS01G22570.1)
4. CTP + an L-phosphatidate => a CDP-diacylglycerol + diphosphate (EC 2.7.7.41; CDPDIGLYSYN-RXN)
   enzyme: phosphatidate cytidylyltransferase, encoded by LOC_Os01g55360.1 (LOC_OS01G55360.1), LOC_Os01g61560.1 (LOC_OS01G61560.1), LOC_Os02g03460.1 (LOC_OS02G03460.1), LOC_Os02g05320.1 (LOC_OS02G05320.1), LOC_Os04g57500.1 (LOC_OS04G57500.1), LOC_Os02g05400.1 (LOC_OS02G05400.1), LOC_Os01g52864.1 (LOC_OS01G52864.1), LOC_Os12g01480.1 (LOC_OS12G01480.1), LOC_Os11g01450.1 (LOC_OS11G01450.1), LOC_Os10g17990.1 (LOC_OS10G17990.1)
5. a CDP-diacylglycerol + sn-glycerol-3-phosphate => an L-1-phosphatidylglycerol-phosphate + CMP (EC 2.7.8.5; PHOSPHAGLYPSYN-RXN)
   enzyme: CDP-diacylglycerol-serine O-phosphatidyltransferase, encoded by LOC_Os03g17520.1 (LOC_OS03G17520.1)
   enzyme: CDP-diacylglycerol-glycerol-3-phosphate 3-phosphatidyltransferase, encoded by LOC_Os01g57930.1 (LOC_OS01G57930.1)
6. an L-1-phosphatidylglycerol-phosphate + H2O => an L-1-phosphatidyl-glycerol + phosphate (EC 3.1.3.27; PGPPHOSPHA-RXN)
   no enzyme is linked to this step in the database
7. 2 L-1-phosphatidyl-glycerol => cardiolipin + glycerol (EC 2.7.8.-; CARDIOLIPSYN-RXN)
   no enzyme is linked to this step in the database
8. a CDP-diacylglycerol + L-serine => CMP + an L-1-phosphatidylserine (EC 2.7.8.8; PHOSPHASERSYN-RXN)
   enzyme: CDP-diacylglycerol-serine O-phosphatidyltransferase, encoded by LOC_Os04g41810.1 (LOC_OS04G41810.1), LOC_Os01g67030.1 (LOC_OS01G67030.1), LOC_Os01g67010.1 (LOC_OS01G67010.1), LOC_Os01g66900.1 (LOC_OS01G66900.1)
   enzyme: phosphatidyl serine synthase family protein, expressed, encoded by LOC_Os01g49024.1 (LOC_OS01G49024.1)
   follows step 4
9. an L-1-phosphatidylserine => an L-1-phosphatidyl-ethanolamine + CO2 (EC 4.1.1.65; PHOSPHASERDECARB-RXN)
   enzyme: phosphatidylserine decarboxylase, encoded by LOC_Os01g72940.1 (LOC_OS01G72940.1), LOC_Os03g01216.1 (LOC_OS03G01216.1)

Genes (36): LOC_Os10g42720.1, LOC_Os11g45400.1, LOC_Os11g41900.1, LOC_Os10g35390.1, LOC_Os07g34730.1, LOC_Os06g49790.1, LOC_Os05g42270.1, LOC_Os05g38350.1, LOC_Os05g37600.1, LOC_Os05g28960.1, LOC_Os04g57150.1, LOC_Os02g02340.1, LOC_Os01g70570.1, LOC_Os01g63580.1, LOC_Os01g57360.1, LOC_Os01g44069.1, LOC_Os01g22570.1, LOC_Os01g55360.1, LOC_Os01g61560.1, LOC_Os02g03460.1, LOC_Os02g05320.1, LOC_Os04g57500.1, LOC_Os02g05400.1, LOC_Os01g52864.1, LOC_Os12g01480.1, LOC_Os11g01450.1, LOC_Os10g17990.1, LOC_Os03g17520.1, LOC_Os01g57930.1, LOC_Os04g41810.1, LOC_Os01g67030.1, LOC_Os01g67010.1, LOC_Os01g66900.1, LOC_Os01g49024.1, LOC_Os01g72940.1, LOC_Os03g01216.1

Identifier: PHOSLIPSYN-PWY
Synonyms: phospholipid biosynthesis
Pathway class: Phospholipid Biosynthesis
Linked pathways: dihydroxy-acetone-phosphate -> glycolysis I
Expected taxonomic range: Bacteria
Evidence: computational
